Lipoic acid metabolism - Dolosigranulum pigrum
KEGG pathway dpm00785
Organism: Dolosigranulum pigrum (Prokaryotes > Bacteria > Bacilli > Dolosigranulum)
Derived from the reference map by orthology, which does not show that the pathway is active here.
Class: Metabolism > Metabolism of cofactors and vitamins

Pyruvate oxidation, pyruvate => acetyl-CoA (module M00307, complete in this genome):
1) Pyruvate + Thiamin diphosphate => 2-(alpha-Hydroxyethyl)thiamine diphosphate. Pyruvate + Thiamin diphosphate <=> 2-(alpha-Hydroxyethyl)thiamine diphosphate + CO2 (R00014, EC 1.2.4.1). Catalysed by pyruvate dehydrogenase E1 component subunit alpha: pdhA (FNV33_06530); pyruvate dehydrogenase E1 component subunit beta: FNV33_06525.
2) 2-(alpha-Hydroxyethyl)thiamine diphosphate + Enzyme N6-(lipoyl)lysine <=> [Dihydrolipoyllysine-residue acetyltransferase] S-acetyldihydrolipoyllysine + Thiamin diphosphate (R03270, EC 1.2.4.1). Catalysed by pyruvate dehydrogenase E1 component subunit alpha: pdhA; pyruvate dehydrogenase E1 component subunit beta: FNV33_06525.
3) [Dihydrolipoyllysine-residue acetyltransferase] S-acetyldihydrolipoyllysine => Acetyl-CoA + Enzyme N6-(dihydrolipoyl)lysine. Acetyl-CoA + Enzyme N6-(dihydrolipoyl)lysine <=> CoA + [Dihydrolipoyllysine-residue acetyltransferase] S-acetyldihydrolipoyllysine (R02569, EC 2.3.1.12). Catalysed by pyruvate dehydrogenase E2 component (dihydrolipoyllysine-residue acetyltransferase): FNV33_06520.
- Alternative to steps 1-3: Pyruvate => Acetyl-CoA. Pyruvate + CoA + NAD+ <=> Acetyl-CoA + CO2 + NADH + H+ (R00209, EC 1.2.1.104). Catalysed by pyruvate dehydrogenase E1 component subunit alpha: pdhA; pyruvate dehydrogenase E1 component subunit beta: FNV33_06525; dihydrolipoyl dehydrogenase: lpdA (FNV33_06515); pyruvate dehydrogenase E2 component (dihydrolipoyllysine-residue acetyltransferase): FNV33_06520.
4) Enzyme N6-(dihydrolipoyl)lysine <=> Enzyme N6-(lipoyl)lysine. Enzyme N6-(dihydrolipoyl)lysine + NAD+ <=> Enzyme N6-(lipoyl)lysine + NADH + H+ (R07618, EC 1.8.1.4). Catalysed by dihydrolipoyl dehydrogenase: lpdA.

Glycine cleavage system (module M00621, complete in this genome):
1) Glycine + Lipoylprotein <=> [Protein]-S8-aminomethyldihydrolipoyllysine + CO2 (R03425, EC 1.4.4.2). Catalysed by glycine cleavage system P protein (glycine dehydrogenase) subunit 1: FNV33_04380; glycine cleavage system P protein (glycine dehydrogenase) subunit 2: FNV33_04385.
2) [Protein]-S8-aminomethyldihydrolipoyllysine + Tetrahydrofolate <=> Dihydrolipoylprotein + 5,10-Methylenetetrahydrofolate + Ammonia (R04125, EC 2.1.2.10). Catalysed by glycine cleavage system T protein (aminomethyltransferase): gcvT (FNV33_04370).
3) Dihydrolipoylprotein <=> Lipoylprotein. Dihydrolipoylprotein + NAD+ <=> Lipoylprotein + NADH + H+ (R03815, EC 1.8.1.4). Catalysed by dihydrolipoyl dehydrogenase: lpdA.
4) From the substrate of step 2: Glycine + Tetrahydrofolate => Ammonia + 5,10-Methylenetetrahydrofolate. Glycine + Tetrahydrofolate + NAD+ <=> 5,10-Methylenetetrahydrofolate + Ammonia + CO2 + NADH + H+ (R01221, EC 1.4.1.27). Catalysed by glycine cleavage system P protein (glycine dehydrogenase) subunit 1: FNV33_04380; glycine cleavage system P protein (glycine dehydrogenase) subunit 2: FNV33_04385; dihydrolipoyl dehydrogenase: lpdA; glycine cleavage system T protein (aminomethyltransferase): gcvT; glycine cleavage system H protein: gcvH (FNV33_04375), FNV33_07450.

Lipoic acid biosynthesis, plants and bacteria, octanoyl-ACP => dihydrolipoyl-E2/H (module M00881, partly present):
1) Octanoyl-[acp] => [Lipoyl-carrier protein E2]-N6-octanoyl-L-lysine. Reaction R12427. No gene is listed for this step.
2) [Lipoyl-carrier protein E2]-N6-octanoyl-L-lysine => Enzyme N6-(dihydrolipoyl)lysine. [Lipoyl-carrier protein E2]-N6-octanoyl-L-lysine + [Fe-S] cluster scaffold protein carrying a [4Fe-4S]2+ cluster + 2 S-Adenosyl-L-methionine + 2 Reduced [2Fe-2S] ferredoxin + 8 H+ <=> Enzyme N6-(dihydrolipoyl)lysine + [Fe-S] cluster scaffold protein + 2 Hydrogen sulfide + 4 Fe2+ + 2 L-Methionine + 2 5'-Deoxyadenosine + 2 Oxidized [2Fe-2S] ferredoxin (R12423, EC 2.8.1.8). Catalysed by lipoyl synthase: lipA (FNV33_03090).
3) From the substrate of step 1: Octanoyl-[acp] => [Glycine cleavage system H]-N6-octanoyl-L-lysine. Reaction R12428. No gene is listed for this step.
4) [Glycine cleavage system H]-N6-octanoyl-L-lysine => Dihydrolipoylprotein. [Glycine cleavage system H]-N6-octanoyl-L-lysine + [Fe-S] cluster scaffold protein carrying a [4Fe-4S]2+ cluster + 2 S-Adenosyl-L-methionine + 2 Reduced [2Fe-2S] ferredoxin + 8 H+ <=> Dihydrolipoylprotein + [Fe-S] cluster scaffold protein + 2 Hydrogen sulfide + 4 Fe2+ + 2 L-Methionine + 2 5'-Deoxyadenosine + 2 Oxidized [2Fe-2S] ferredoxin (R12424, EC 2.8.1.8). Catalysed by lipoyl synthase: lipA.

Further reactions:
- Dihydrolipoylprotein => Enzyme N6-(dihydrolipoyl)lysine. Dihydrolipoylprotein + Lipoyl-carrier protein E2 <=> Glycine cleavage system H + Enzyme N6-(dihydrolipoyl)lysine (R12432, EC 2.3.1.204). Catalysed by lipoyl-[GcvH]:protein N-lipoyltransferase: FNV33_01990.
- (R)-Lipoate => Lipoyl-AMP. ATP + (R)-Lipoate <=> Diphosphate + Lipoyl-AMP (R07770, EC 6.3.1.20). Catalysed by lipoate---protein ligase: FNV33_01355, FNV33_03095, FNV33_07215.
- Octanoic acid => [Lipoyl-carrier protein E2]-N6-octanoyl-L-lysine. ATP + Octanoic acid + Lipoyl-carrier protein E2 <=> [Lipoyl-carrier protein E2]-N6-octanoyl-L-lysine + AMP + Diphosphate (R12429, EC 6.3.1.20). Catalysed by lipoate---protein ligase: FNV33_01355, FNV33_03095, FNV33_07215.
- (R)-Lipoate => Lipoylprotein. ATP + (R)-Lipoate + Glycine cleavage system H <=> Lipoylprotein + AMP + Diphosphate (R12433, EC 6.3.1.20). Catalysed by lipoate---protein ligase: FNV33_01355, FNV33_03095, FNV33_07215.
- Dihydrolipoate => Dihydrolipoyl-AMP. ATP + Dihydrolipoate <=> Dihydrolipoyl-AMP + Diphosphate (R12434). Catalysed by lipoate---protein ligase: FNV33_01355, FNV33_03095, FNV33_07215.
- (R)-Lipoate => Enzyme N6-(lipoyl)lysine. ATP + (R)-Lipoate + Lipoyl-carrier protein E2 <=> Enzyme N6-(lipoyl)lysine + AMP + Diphosphate (R12449, EC 6.3.1.20). Catalysed by lipoate---protein ligase: FNV33_01355, FNV33_03095, FNV33_07215.

Modules complete in this genome:
- Glycine cleavage system (M00621)
- Pyruvate oxidation, pyruvate => acetyl-CoA (M00307)
